# Biosynthesis of unsaturated fatty acids - Paucibacter sp. KCTC 42545
KEGG pathway pkt01040
Organism: Paucibacter sp. KCTC 42545 (Prokaryotes > Bacteria > Betaproteobacteria > Roseateles)
The steps and any description are KEGG's general ones. This genome's genes are matched to them by orthology.
Only part of this genome's gene assignments is listed here.
Class: Metabolism > Lipid metabolism

Reactions:
Palmitoyl-CoA => Hexadecanoic acid. Palmitoyl-CoA + H2O <=> CoA + Hexadecanoic acid (R01274, EC 3.1.2.2, 3.1.2.-). Catalysed by acyl-CoA thioesterase I: AT984_03140.
Stearoyl-CoA => Oleoyl-CoA. Stearoyl-CoA + 2 Ferrocytochrome b5 + Oxygen + 2 H+ <=> Oleoyl-CoA + 2 Ferricytochrome b5 + 2 H2O (R02222, EC 1.14.19.1). Catalysed by stearoyl-CoA desaturase (Delta-9 desaturase): AT984_09810.
Palmitoyl-CoA => Palmitoleoyl-CoA. Palmitoyl-CoA + 2 Ferrocytochrome b5 + Oxygen + 2 H+ <=> Palmitoleoyl-CoA + 2 Ferricytochrome b5 + 2 H2O (R12173, EC 1.14.19.1). Catalysed by stearoyl-CoA desaturase (Delta-9 desaturase): AT984_09810.
